MapMan bin: Photosynthesis > photophosphorylation > photosystem I > LHC-I complex
Species: Oryza sativa ssp. indica
Database: MapMan bin assignment (PLAZA 5.0)
Identifier: 1.1.4.1
Parent bin: Photosynthesis > photophosphorylation > photosystem I
Child terms with annotated genes: Photosynthesis > photophosphorylation > photosystem I > LHC-I complex > component LHCa1 (1); Photosynthesis > photophosphorylation > photosystem I > LHC-I complex > component LHCa2 (1); Photosynthesis > photophosphorylation > photosystem I > LHC-I complex > component LHCa3 (1); Photosynthesis > photophosphorylation > photosystem I > LHC-I complex > component LHCa4 (1); Photosynthesis > photophosphorylation > photosystem I > LHC-I complex > component LHCa5 (1); Photosynthesis > photophosphorylation > photosystem I > LHC-I complex > component LHCa6 (1)

Photosynthesis > photophosphorylation > photosystem I > LHC-I complex > component LHCa1 (1):
- OsR498G0612275900.01

Photosynthesis > photophosphorylation > photosystem I > LHC-I complex > component LHCa2 (1):
OsR498G0714623900.01

Photosynthesis > photophosphorylation > photosystem I > LHC-I complex > component LHCa3 (1):
OsR498G0203156600.01

Photosynthesis > photophosphorylation > photosystem I > LHC-I complex > component LHCa4 (1):
- OsR498G0816159000.01

Photosynthesis > photophosphorylation > photosystem I > LHC-I complex > component LHCa5 (1):
OsR498G0204826000.01

Photosynthesis > photophosphorylation > photosystem I > LHC-I complex > component LHCa6 (1):
- OsR498G0917537700.01
